EMBL GEMs Pelobacter carbinolicus DSM 2380: Methylglyoxal Metabolism
Organism: Pelobacter carbinolicus DSM 2380
5 reactions and 5 genes.
The model file names no subsystems; reactions are grouped by the subsystem or pathway that their identifiers have in BiGG, VMH, KEGG or MetaCyc, so a group may be only a fragment of its pathway.

1. Lacaldehyde reductase (R-propane-1,2-diol forming) (LCARR), EC 1.1.1.77
   H+ + D-Lactaldehyde + NADH <=> (R)-Propane-1,2-diol + NAD+  (cytosol)
   Genes: WP_011340814.1

2. Methylglyoxal synthase (MGSA), EC 4.2.3.3
   Dihydroxyacetone phosphate => Methylglyoxal + Phosphate  (cytosol)
   Genes: none (spontaneous)

3. Aldose reductase (methylglyoxal) (ALR2), EC 1.1.1.-
   H+ + Methylglyoxal + NADPH => Acetol + NADP+  (cytosol)
   Genes: WP_011339982.1

4. Lactoylglutathione lyase (LGTHL), EC 4.4.1.5
   Reduced glutathione + Methylglyoxal => (R)-S-Lactoylglutathione  (cytosol)
   Genes: WP_011340195.1 or WP_011341206.1

5. Hydroxyacylglutathione hydrolase (GLYOX), EC 3.1.2.6
   H2O + (R)-S-Lactoylglutathione => Reduced glutathione + H+ + D-Lactate  (cytosol)
   Genes: WP_011342871.1

Genes: WP_011339982.1, WP_011342871.1, WP_011340814.1, WP_011340195.1, WP_011341206.1